L-arginine biosynthesis in Bifidobacterium breve DSM 20213 = JCM 1192

Class: Amino-acid biosynthesis. Proteins placed by automatic annotation (unreviewed entries).

Sub-pathway: N(2)-acetyl-L-ornithine from L-glutamate
Step 1 of 4: amino-acid N-acetyltransferase (EC 2.3.1.1); glutamate N-acetyltransferase (EC 2.3.1.35). Genes: argJ (BIFBRE_03625, D4BNH5)
  L-glutamate + acetyl-CoA = N-acetyl-L-glutamate + CoA + H(+) [RHEA:24292]
  N(2)-acetyl-L-ornithine + L-glutamate = N-acetyl-L-glutamate + L-ornithine [RHEA:15349]
Step 2 of 4: acetylglutamate kinase (EC 2.7.2.8). Genes: argB (BIFBRE_03626, D4BNH6)
  N-acetyl-L-glutamate + ATP = N-acetyl-L-glutamyl 5-phosphate + ADP [RHEA:14629]
Step 3 of 4: N-acetyl-gamma-glutamyl-phosphate reductase (EC 1.2.1.38). Genes: argC (BIFBRE_03624, D4BNH4)
  N-acetyl-L-glutamate 5-semialdehyde + phosphate + NADP(+) = N-acetyl-L-glutamyl 5-phosphate + NADPH + H(+) [RHEA:21588]
Step 4 of 4: acetylornithine transaminase (EC 2.6.1.11). Genes: argD (BIFBRE_03627, D4BNH7)
  N(2)-acetyl-L-ornithine + 2-oxoglutarate = N-acetyl-L-glutamate 5-semialdehyde + L-glutamate [RHEA:18049]

Sub-pathway: carbamoyl phosphate from bicarbonate
Step 1 of 1: carbamoyl-phosphate synthase (glutamine-hydrolyzing) (EC 6.3.5.5). Genes: carA (BIFBRE_03567, D4BNB8)
  hydrogencarbonate + L-glutamine + 2 ATP + H2O = carbamoyl phosphate + L-glutamate + 2 ADP + phosphate + 2 H(+) [RHEA:18633]
  L-glutamine + H2O = L-glutamate + NH4(+) [RHEA:15889]
Step 1 of 1: carbamoyl-phosphate synthase (glutamine-hydrolyzing) (EC 6.3.5.5); carbamoyl-phosphate synthase (ammonia) (EC 6.3.4.16). Genes: carB (BIFBRE_03568, D4BNB9)
  hydrogencarbonate + L-glutamine + 2 ATP + H2O = carbamoyl phosphate + L-glutamate + 2 ADP + phosphate + 2 H(+) [RHEA:18633]
  hydrogencarbonate + NH4(+) + 2 ATP = carbamoyl phosphate + 2 ADP + phosphate + 2 H(+) [RHEA:18029]

Sub-pathway: L-arginine from L-ornithine and carbamoyl phosphate
Step 2 of 3: argininosuccinate synthase (EC 6.3.4.5). Genes: argG (BIFBRE_03630, D4BNI0)
  L-citrulline + L-aspartate + ATP = 2-(N(omega)-L-arginino)succinate + AMP + diphosphate + H(+) [RHEA:10932]
Step 3 of 3: argininosuccinate lyase (EC 4.3.2.1). Genes: argH (BIFBRE_03637, D4BNI7)
  2-(N(omega)-L-arginino)succinate = fumarate + L-arginine [RHEA:24020]

Not placed at a step:
Other members. Genes: argR (BIFBRE_03629, D4BNH9)
